# Bacteroides fragilis BFG-49

Carbohydrate-active enzymes of this genome, by CAZy family (locus or protein name [GenBank protein]).
Taxonomy ID: 817
Lineage: cellular organisms; Bacteria; Pseudomonadati; FCB group; Bacteroidota/Chlorobiota group; Bacteroidota; Bacteroidia; Bacteroidales; Bacteroidaceae; Bacteroides
Glycoside Hydrolases (GH) in 154 proteins; GlycosylTransferases (GT) in 89 proteins; Polysaccharide Lyases (PL) in 2 proteins; Carbohydrate Esterases (CE) in 6 proteins; Carbohydrate-Binding Modules (CBM) in 27 proteins

GH2 (15): NXW39_11390 [UVO88002.1]; NXW39_11350 [UVO87994.1]; NXW39_10920 [UVO87919.1]; NXW39_11375 [UVO87999.1]; NXW39_10880 [UVO87911.1]; NXW39_03615 [UVO90680.1]; NXW39_06715 [UVO91259.1]; NXW39_19460 [UVO89504.1]; NXW39_05185 [UVO90975.1]; NXW39_18835 [UVO89383.1]; NXW39_07555 [UVO91415.1]; NXW39_07580 [UVO91420.1]; NXW39_04990 [UVO90937.1]; NXW39_04140 [UVO90778.1]; NXW39_04970 [UVO90933.1]
GH2+CBM32 (2): NXW39_12695 [UVO88240.1]; NXW39_06295 [UVO91182.1]
GH3 (11): NXW39_07125 [UVO91333.1]; NXW39_06030 [UVO91133.1]; NXW39_02560 (BglX) [UVO90484.1]; NXW39_07600 [UVO91424.1]; NXW39_07165 [UVO92059.1]; NXW39_06035 [UVO91134.1]; NXW39_04960 [UVO90931.1]; NXW39_17985 [UVO89223.1]; NXW39_05240 (BglX) [UVO90986.1]; NXW39_22270 [UVO90019.1]; NXW39_17960 [UVO89218.1]
GH5 (1): NXW39_07160 [UVO91340.1]
GH13 (4): NXW39_14235 [UVO88528.1]; NXW39_18655 [UVO89348.1]; NXW39_18915 (PulA) [UVO89398.1]; NXW39_19095 [UVO89431.1]
GH16 (4): NXW39_18990 [UVO89411.1]; NXW39_06505 [UVO91219.1]; NXW39_02410 [UVO90454.1]; NXW39_10525 [UVO91976.1]
GH18 (2): NXW39_21270 [UVO89833.1]; NXW39_09210 [UVO91730.1]
GH20 (11): NXW39_13760 [UVO88436.1]; NXW39_11365 [UVO87997.1]; NXW39_11355 [UVO87995.1]; NXW39_11335 [UVO87991.1]; NXW39_22260 [UVO90017.1]; NXW39_18855 [UVO89386.1]; NXW39_18840 [UVO89384.1]; NXW39_08070 [UVO91514.1]; NXW39_05190 [UVO90976.1]; NXW39_06735 [UVO91263.1]; NXW39_18890 [UVO89393.1]
GH23 (2): NXW39_20720 [UVO89729.1]; NXW39_18590 [UVO89337.1]
GH23+CBM50 (1): NXW39_06850 [UVO91285.1]
GH24 (1): NXW39_04360 [UVO90816.1]
GH25 (1): NXW39_18110 [UVO89247.1]
GH26 (2): NXW39_07190 [UVO91345.1]; NXW39_07155 [UVO91339.1]
GH27 (2): NXW39_10050 [UVO91886.1]; NXW39_02665 [UVO90503.1]
GH27+CBM35 (1): NXW39_04725 [UVO90886.1]
GH29 (10): NXW39_15065 [UVO88682.1]; NXW39_07340 [UVO91372.1]; NXW39_06710 [UVO91258.1]; NXW39_03610 [UVO90679.1]; NXW39_19655 [UVO89541.1]; NXW39_22160 [UVO89998.1]; NXW39_19440 [UVO89500.1]; NXW39_07370 [UVO91378.1]; NXW39_18830 [UVO89382.1]; NXW39_11250 [UVO92085.1]
GH30 (1): NXW39_20935 [UVO89768.1]
GH31 (3): NXW39_05960 [UVO91119.1]; NXW39_08925 [UVO91677.1]; NXW39_09590 [UVO91799.1]
GH31+CBM32 (1): NXW39_08550 [UVO91608.1]
GH32 (2): NXW39_19310 [UVO89474.1]; NXW39_03245 [UVO90608.1]
GH33 (1): NXW39_00640 [UVO90139.1]
GH35 (3): NXW39_06300 [UVO91183.1]; NXW39_02145 [UVO90410.1]; NXW39_01065 [UVO90219.1]
GH35+CBM32 (1): NXW39_00370 [UVO90089.1]
GH36 (3): NXW39_07335 [UVO91371.1]; NXW39_04750 [UVO90891.1]; NXW39_05955 [UVO91118.1]
GH38 (1): NXW39_05000 [UVO90939.1]
GH43 (7): NXW39_02540 [UVO90480.1]; NXW39_08935 [UVO91679.1]; NXW39_22030 [UVO89975.1]; NXW39_04985 [UVO90936.1]; NXW39_05080 [UVO90955.1]; NXW39_04955 [UVO90930.1]; NXW39_05025 [UVO90944.1]
GH43+CBM91 (1): NXW39_06305 [UVO91184.1]
GH51+GH120 (1): NXW39_17955 [UVO89217.1]
GH57 (1): NXW39_07915 [UVO91484.1]
GH63 (1): NXW39_11470 [UVO88018.1]
GH65 (1): NXW39_19170 [UVO89446.1]
GH73 (1): NXW39_11905 [UVO88090.1]
GH73+CBM50+CBM50 (1): NXW39_10090 [UVO91894.1]
GH76 (3): NXW39_05035 [UVO90946.1]; NXW39_20420 [UVO89672.1]; NXW39_04965 [UVO90932.1]
GH78 (2): NXW39_06170 [UVO91159.1]; NXW39_05135 [UVO90965.1]
GH84 (1): NXW39_01095 [UVO90222.1]
GH88 (1): NXW39_05200 [UVO90978.1]
GH89 (1): NXW39_06445 [UVO91208.1]
GH92 (8): NXW39_11370 [UVO87998.1]; NXW39_11455 [UVO88015.1]; NXW39_05050 [UVO90949.1]; NXW39_06810 [UVO91277.1]; NXW39_06805 [UVO91276.1]; NXW39_00320 [UVO90080.1]; NXW39_06825 [UVO91280.1]; NXW39_19625 [UVO89535.1]
GH95 (3): NXW39_06280 [UVO91179.1]; NXW39_07575 [UVO91419.1]; NXW39_02895 [UVO90545.1]
GH97 (4): NXW39_09185 [UVO91726.1]; NXW39_19935 [UVO89589.1]; NXW39_00915 [UVO90189.1]; NXW39_08660 [UVO91628.1]
GH109 (2): NXW39_07680 [UVO91440.1]; NXW39_07565 [UVO91417.1]
GH110 (2): NXW39_02875 [UVO90541.1]; NXW39_07525 (GlaB) [UVO91409.1]
GH115 (1): NXW39_06130 [UVO91152.1]
GH123 (1): NXW39_02050 [UVO90392.1]
GH125 (2): NXW39_11475 [UVO88019.1]; NXW39_05055 [UVO90950.1]
GH127 (3): NXW39_05125 [UVO90963.1]; NXW39_02590 [UVO90488.1]; NXW39_02640 [UVO90498.1]
GH130 (2): NXW39_07195 [UVO91346.1]; NXW39_09230 [UVO91734.1]
GH133 (1): NXW39_07905 [UVO91482.1]
GH142 (1): NXW39_20400 [UVO89668.1]
GH144 (2): NXW39_05235 [UVO90985.1]; NXW39_02545 [UVO90481.1]
GH154 (1): NXW39_05180 [UVO90974.1]
GH159 (1): NXW39_21790 [UVO89933.1]
GH171 (2): NXW39_05425 [UVO91018.1]; NXW39_05465 [UVO91026.1]
GH172 (2): NXW39_03215 [UVO90602.1]; NXW39_02135 [UVO90408.1]
GH181 (1): NXW39_18115 [UVO89248.1]
GH182 (1): NXW39_03025 [UVO90571.1]
GT1 (1): NXW39_18475 [UVO89314.1]
GT2 (34): NXW39_13235 [UVO88340.1]; NXW39_15925 [UVO88832.1]; NXW39_13230 [UVO88339.1]; NXW39_16915 [UVO89021.1]; NXW39_13200 [UVO88334.1]; NXW39_12480 (fragment) [UVO88199.1]; NXW39_15920 [UVO88831.1]; NXW39_13195 [UVO88333.1]; NXW39_16910 [UVO89020.1]; NXW39_12475 [UVO88198.1]; NXW39_15915 [UVO88830.1]; NXW39_15900 [UVO88828.1]; NXW39_13220 [UVO88337.1]; NXW39_16920 [UVO89022.1]; NXW39_09760 [UVO91832.1]; NXW39_08630 [UVO91623.1]; NXW39_08375 [UVO91574.1]; NXW39_00155 [UVO90051.1]; NXW39_00555 (fragment) [UVO90123.1]; NXW39_16940 [UVO89026.1]; NXW39_19750 [UVO89558.1]; NXW39_18255 [UVO89275.1]; NXW39_08400 [UVO91579.1]; NXW39_10340 [UVO91940.1]; NXW39_21465 [UVO89872.1]; NXW39_05695 [UVO92052.1]; NXW39_04535 [UVO90850.1]; NXW39_01185 [UVO90239.1]; NXW39_03490 [UVO90656.1]; NXW39_03105 [UVO90587.1]; NXW39_00550 (fragment) [UVO90122.1]; NXW39_10355 [UVO91943.1]; NXW39_05445 [UVO91022.1]; NXW39_04530 [UVO90849.1]
GT3 (1): NXW39_16630 [UVO88971.1]
GT4 (27): NXW39_15905 [UVO88829.1]; NXW39_12490 [UVO88201.1]; NXW39_12510 [UVO88205.1]; NXW39_16970 [UVO89032.1]; NXW39_01225 [UVO90247.1]; NXW39_16955 [UVO89029.1]; NXW39_21480 [UVO89875.1]; NXW39_07050 [UVO91322.1]; NXW39_07070 [UVO91326.1]; NXW39_21470 [UVO89873.1]; NXW39_03080 [UVO90582.1]; NXW39_10365 [UVO91945.1]; NXW39_07910 [UVO91483.1]; NXW39_13210 [UVO92102.1]; NXW39_02720 [UVO90513.1]; NXW39_09785 [UVO91837.1]; NXW39_00455 [UVO90103.1]; NXW39_08360 [UVO91571.1]; NXW39_08395 [UVO91578.1]; NXW39_09810 [UVO91842.1]; NXW39_03100 [UVO90586.1]; NXW39_19620 [UVO89534.1]; NXW39_10360 [UVO91944.1]; NXW39_07035 (fragment) [UVO91319.1]; NXW39_09795 [UVO91839.1]; NXW39_03510 [UVO90660.1]; NXW39_08385 [UVO91576.1]
GT4+GT8 (1): NXW39_03075 [UVO90581.1]
GT5 (1): NXW39_07925 (fragment) [UVO91486.1]
GT8 (2): NXW39_04520 [UVO90847.1]; NXW39_02725 [UVO90514.1]
GT10 (1): NXW39_01190 [UVO90240.1]
GT11 (2): NXW39_12460 [UVO88195.1]; NXW39_08355 (fragment) [UVO91570.1]
GT19 (1): NXW39_06875 (LpxB) [UVO91290.1]
GT26 (1): NXW39_16975 [UVO89033.1]
GT28 (1): NXW39_04845 (MurG) [UVO90909.1]
GT30 (1): NXW39_02030 [UVO90388.1]
GT32 (1): NXW39_00470 [UVO90106.1]
GT35 (1): NXW39_16625 [UVO88970.1]
GT51 (4): NXW39_12750 (MtgA) [UVO88251.1]; NXW39_14160 [UVO88514.1]; NXW39_05940 [UVO91115.1]; NXW39_09670 (PbpC) [UVO91815.1]
GT101 (1): NXW39_13205 [UVO88335.1]
GT119 (2): NXW39_04850 [UVO90910.1]; NXW39_01450 (RodA) [UVO90286.1]
GTnc (5): NXW39_16930 [UVO89024.1]; NXW39_10550 [UVO91980.1]; NXW39_21520 [UVO89882.1]; NXW39_03515 [UVO90661.1]; NXW39_00465 [UVO90105.1]
PL8 (1): NXW39_10530 [UVO91977.1]
PL33 (1): NXW39_05205 [UVO90979.1]
CE4 (1): NXW39_03810 [UVO90715.1]
CE9 (2): NXW39_16700 (NagA) [UVO88980.1]; NXW39_18195 (NagA) [UVO89264.1]
CE11 (1): NXW39_07445 [UVO91393.1]
CE20 (2): NXW39_11345 [UVO87993.1]; NXW39_20395 [UVO89667.1]
CBM6 (2): NXW39_07150 [UVO91338.1]; NXW39_05075 (fragment) [UVO90954.1]
CBM20+CBM20+GH77 (1): NXW39_00020 [UVO90027.1]
CBM32 (2): NXW39_18125 [UVO89250.1]; NXW39_06705 [UVO91257.1]
CBM48+GH13 (1): NXW39_14230 [UVO88527.1]
CBM50 (2): NXW39_14900 [UVO88652.1]; NXW39_00750 [UVO90161.1]
CBM50+CBM50+CBM50 (1): NXW39_16105 [UVO88868.1]
CBM62 (1): NXW39_03690 [UVO90692.1]
CBM66+GH51 (1): NXW39_05130 [UVO90964.1]
CBM93+GH33 (1): NXW39_11330 [UVO87990.1]
CBM98+CBM48+GH13 (1): NXW39_19140 [UVO89440.1]
CBMnc (5): NXW39_12580 [UVO88218.1]; NXW39_18130 [UVO89251.1]; NXW39_18395 [UVO92128.1]; NXW39_05625 [UVO91058.1]; NXW39_18400 [UVO89301.1]